MapMan bin: RNA processing > organelle machinery > pre-mRNA splicing > mitochondrial RNA splicing > group-II intron splicing > type-I splicing factor (nMAT1/2)
Species: Carpinus fangiana
Database: MapMan bin assignment (PLAZA 5.0)
Identifier: 16.11.4.2.1.2
Parent bin: RNA processing > organelle machinery > pre-mRNA splicing > mitochondrial RNA splicing > group-II intron splicing

Genes assigned to this bin (2):
- Cfa000950
- Cfa012369
